Organism: Olea europaea
Source: MapMan bin assignment (PLAZA 5.0)

Regulatory protein (1):
Oeu031401.1

Transcription factor (1):
Oeu012497.1

Homolog pairing factor (2):
Oeu060814.1, Oeu036873.1

Chromosome axis protein (1):
Oeu052591.1

Chromosome axis protein (1):
Oeu057904.1

MapMan bin: Cell cycle organisation > mitosis and meiosis > meiotic recombination > meiotic initiation
Identifier: 13.3.5.1
Parent bin: Cell cycle organisation > mitosis and meiosis > meiotic recombination
Child terms with annotated genes: Cell cycle organisation > mitosis and meiosis > meiotic recombination > meiotic initiation > regulatory protein (DYAD/SWI1) (1); Cell cycle organisation > mitosis and meiosis > meiotic recombination > meiotic initiation > transcription factor (MMD1/DUET) (1); Cell cycle organisation > mitosis and meiosis > meiotic recombination > meiotic initiation > homolog pairing factor (ASY1) (2); Cell cycle organisation > mitosis and meiosis > meiotic recombination > meiotic initiation > chromosome axis protein (ASY3) (1); Cell cycle organisation > mitosis and meiosis > meiotic recombination > meiotic initiation > chromosome axis protein (ASY4) (1)
